Solute transport > carrier-mediated transport > APC superfamily > AAAP family > amino acid transporter (ANT)
Capsicum annuum, MapMan bin assignment (PLAZA 5.0)

Identifier: 24.2.3.4.4
Parent bin: Solute transport > carrier-mediated transport > APC superfamily > AAAP family

Genes assigned to this bin (5):
CAN.G1238.18, CAN.G1238.19, CAN.G1238.20, CAN.G354.12, CAN.G337.151
